L-arabinose degradation via L-ribulose in Bacteroides caecimuris

Class: Carbohydrate degradation. Proteins placed by automatic annotation (unreviewed entries).

Sub-pathway: D-xylulose 5-phosphate from L-arabinose (bacterial route)
Step 1 of 3: L-arabinose isomerase (EC 5.3.1.4). Genes: araA (A4V03_06525, A0A1C7GY43)
  beta-L-arabinopyranose = L-ribulose [RHEA:14821]
